# Coenzyme metabolism > tetrapyrrol biosynthesis > uroporphyrinogen III formation > uroporphyrinogen III synthase

Organism: Salvia bowleyana
Source: MapMan bin assignment (PLAZA 5.0)

Genes assigned to this bin (1):
- SalBow7G2378

Identifier: 7.12.2.3
Parent bin: Coenzyme metabolism > tetrapyrrol biosynthesis > uroporphyrinogen III formation
